Organism: Rattus norvegicus (translated from human by orthology)
Evidence: text mining, prediction, high-throughput screens or automatic expansion of pathway diagrams; not curated as such by hand

Text-mined or predicted regulation:
Transcription factors without a cited paper, each regulates transcription of [this gene product]: A0A8I5ZMQ8, Foxa1, Zfp263 [PAZAR, DoRothEA confidence D]

Target: Ndnf
Identifier: D4A6W5